One subsystem of EMBL GEMs Aeromicrobium marinum DSM 15272, a genome-scale metabolic model of Aeromicrobium marinum DSM 15272: 42 reactions and 25 genes.
The model file names no subsystems; reactions are grouped by the subsystem or pathway that their identifiers have in BiGG, VMH, KEGG or MetaCyc, so a group may be only a fragment of its pathway.

- 2 D-Alanine + ATP ⇌ ADP + D-Alanyl-D-alanine + H+ + Phosphate in the cytosol. D-alanine-D-alanine ligase (reversible) (EC 6.3.2.4), encoded by WP_007078228.1.
- D-Alanyl-D-alanine + ATP + UDP-N-acetylmuramoyl-L-alanyl-D-gamma-glutamyl-meso-2,6-diaminopimelate → ADP + H+ + Phosphate + UDP-N-acetylmuramoyl-L-alanyl-D-glutamyl-meso-2,6-diaminopimeloyl-D-alanyl-D-alanine in the cytosol. UDP-N-acetylmuramoyl-L-alanyl-D-glutamyl-meso-2,6-diaminopimeloyl-D-alanyl-D-alanine synthetase (EC 6.3.2.10), encoded by WP_007078076.1.
- Undecaprenyl phosphate + UDP-N-acetylmuramoyl-L-alanyl-D-glutamyl-meso-2,6-diaminopimeloyl-D-alanyl-D-alanine → Undecaprenyl-diphospho-N-acetylmuramoyl-L-alanyl-D-glutamyl-meso-2,6-diaminopimeloyl-D-alanyl-D-alanine + UMP in the cytosol. Phospho-N-acetylmuramoyl-pentapeptide-transferase (meso-2,6-diaminopimelate) (EC 2.7.8.13), encoded by WP_007078075.1.
- UDP-N-acetyl-D-glucosamine + Undecaprenyl-diphospho-N-acetylmuramoyl-L-alanyl-D-glutamyl-meso-2,6-diaminopimeloyl-D-alanyl-D-alanine → H+ + Undecaprenyl-diphospho-N-acetylmuramoyl-(N-acetylglucosamine)-L-ala-D-glu-meso-2,6-diaminopimeloyl-D-ala-D-ala + UDP in the cytosol. UDP-N-acetylglucosamine-N-acetylmuramyl-(pentapeptide)pyrophosphoryl-undecaprenol N-acetylglucosamine transferase (EC 2.4.1.227), encoded by WP_007078072.1.
- Undecaprenyl-diphospho-N-acetylmuramoyl-(N-acetylglucosamine)-L-ala-D-glu-meso-2,6-diaminopimeloyl-D-ala-D-ala [cytosol] ⇌ Undecaprenyl-diphospho-N-acetylmuramoyl-(N-acetylglucosamine)-L-ala-D-glu-meso-2,6-diaminopimeloyl-D-ala-D-ala [extracellular space]. PBP substrate translocator, encoded by WP_007077720.1.
- ATP [cytosol] + CoA [cytosol] + Decanoate (n-C10:0) [periplasm] + H+ [periplasm] → AMP [cytosol] + Decanoyl-CoA (n-C10:0CoA) [cytosol] + H+ [cytosol] + Diphosphate [cytosol]. Fatty-acid-CoA ligase (decanoate transport via vectoral Co-A coupling), encoded by WP_007076725.1 or WP_007076729.1 or WP_007077896.1 or WP_007078754.1 or WP_083788917.1.
- Decanoyl-CoA (n-C10:0CoA) + H2O → CoA + Decanoate (n-C10:0) + H+ in the cytosol. Fatty-acid-CoA thioesterase (decanoate) (EC 3.1.2.2), encoded by WP_007077871.1.
- ATP [cytosol] + CoA [cytosol] + Dodecanoate (n-C12:0) [periplasm] + H+ [periplasm] → AMP [cytosol] + Dodecanoyl-CoA (n-C12:0CoA) [cytosol] + H+ [cytosol] + Diphosphate [cytosol]. Fatty-acid-CoA ligase (dodecanoate transport via vectoral Co-A coupling), encoded by WP_007076725.1 or WP_007076729.1 or WP_007077896.1 or WP_007078754.1 or WP_083788917.1.
- Dodecanoyl-CoA (n-C12:0CoA) + H2O → CoA + Dodecanoate (n-C12:0) + H+ in the cytosol. Fatty-acid-CoA thioesterase (dodecanoate) (EC 3.1.2.2), encoded by WP_007077871.1.
- ATP [cytosol] + CoA [cytosol] + H+ [periplasm] + Tetradecanoate (n-C14:0) [periplasm] → AMP [cytosol] + H+ [cytosol] + Diphosphate [cytosol] + Tetradecanoyl-CoA (n-C14:0CoA) [cytosol]. Fatty-acid-CoA ligase (tetradecanoate transport via vectoral Co-A coupling), encoded by WP_007076725.1 or WP_007076729.1 or WP_007077896.1 or WP_007078754.1 or WP_083788917.1.
- H2O + Tetradecanoyl-CoA (n-C14:0CoA) → CoA + H+ + Tetradecanoate (n-C14:0) in the cytosol. Fatty-acid-CoA thioesterase (tetradecanoate) (EC 3.1.2.2), encoded by WP_007077871.1.
- ATP [cytosol] + CoA [cytosol] + H+ [periplasm] + Tetradecenoate (n-C14:1) [periplasm] → AMP [cytosol] + H+ [cytosol] + Diphosphate [cytosol] + Tetradecenoyl-CoA (n-C14:1CoA) [cytosol]. Fatty-acid-CoA ligase (tetradecenoate transport via vectoral Co-A coupling), encoded by WP_007076725.1 or WP_007076729.1 or WP_007077896.1 or WP_007078754.1 or WP_083788917.1.
- H2O + Tetradecenoyl-CoA (n-C14:1CoA) → CoA + H+ + Tetradecenoate (n-C14:1) in the cytosol. Fatty-acid-CoA thioesterase (tetradecenoate), encoded by WP_007077871.1.
- ATP [cytosol] + CoA [cytosol] + H+ [periplasm] + Hexadecanoate (n-C16:0) [periplasm] → AMP [cytosol] + H+ [cytosol] + Palmitoyl-CoA (n-C16:0CoA) [cytosol] + Diphosphate [cytosol]. Fatty-acid-CoA ligase (hexadecanoate transport via vectoral Co-A coupling), encoded by WP_007076725.1 or WP_007076729.1 or WP_007077896.1 or WP_007078754.1 or WP_083788917.1.
- H2O + Palmitoyl-CoA (n-C16:0CoA) → CoA + H+ + Hexadecanoate (n-C16:0) in the cytosol. Fatty-acid-CoA thioesterase (hexadecanoate) (EC 3.1.2.22), encoded by WP_007077871.1.
- Acyl carrier protein + ATP + Hexadecanoate (n-C16:0) → AMP + Palmitoyl-ACP (n-C16:0ACP) + Diphosphate in the cytosol. Acyl-[acyl-carrier-protein] synthetase  (n-C16:0) (EC 6.2.1.20), no gene assigned.
- ATP [cytosol] + CoA [cytosol] + H+ [periplasm] + Hexadecenoate (n-C16:1) [periplasm] → AMP [cytosol] + H+ [cytosol] + Hexadecenoyl-CoA (n-C16:1CoA) [cytosol] + Diphosphate [cytosol]. Fatty-acid-CoA ligase (hexadecenoate transport via vectoral Co-A coupling), encoded by WP_007076725.1 or WP_007076729.1 or WP_007077896.1 or WP_007078754.1 or WP_083788917.1.
- H2O + Hexadecenoyl-CoA (n-C16:1CoA) → CoA + H+ + Hexadecenoate (n-C16:1) in the cytosol. Fatty-acid-CoA thioesterase (hexadecenoate), encoded by WP_007077871.1.
- ATP [cytosol] + CoA [cytosol] + H+ [periplasm] + Octadecanoate (n-C18:0) [periplasm] → AMP [cytosol] + H+ [cytosol] + Diphosphate [cytosol] + Stearoyl-CoA (n-C18:0CoA) [cytosol]. Fatty-acid-CoA ligase (octadecanoate transport via vectoral Co-A coupling), encoded by WP_007076725.1 or WP_007076729.1 or WP_007077896.1 or WP_007078754.1 or WP_083788917.1.
- H2O + Stearoyl-CoA (n-C18:0CoA) → CoA + H+ + Octadecanoate (n-C18:0) in the cytosol. Fatty-acid-CoA thioesterase (octadecanoate) (EC 3.1.2.2), encoded by WP_007077871.1.
- Acyl carrier protein + ATP + Octadecanoate (n-C18:0) → AMP + Octadecanoyl-ACP (n-C18:0ACP) + Diphosphate in the cytosol. Acyl-[acyl-carrier-protein] synthetase  (n-C18:0) (EC 6.2.1.20), no gene assigned.
- ATP [cytosol] + CoA [cytosol] + H+ [periplasm] + Octadecenoate (n-C18:1) [periplasm] → AMP [cytosol] + H+ [cytosol] + Octadecenoyl-CoA (n-C18:1CoA) [cytosol] + Diphosphate [cytosol]. Fatty-acid-CoA ligase (octadecenoate transport via vectoral Co-A coupling), encoded by WP_007076725.1 or WP_007076729.1 or WP_007077896.1 or WP_007078754.1 or WP_083788917.1.
- H2O + Octadecenoyl-CoA (n-C18:1CoA) → CoA + H+ + Octadecenoate (n-C18:1) in the cytosol. Fatty-acid-CoA thioesterase (octadecenoate), encoded by WP_007077871.1.
- ATP [cytosol] + CoA [cytosol] + H+ [periplasm] + Hexanoate (n-C6:0) [periplasm] → AMP [cytosol] + H+ [cytosol] + Hexanoyl-CoA (n-C6:0CoA) [cytosol] + Diphosphate [cytosol]. Fatty-acid-CoA ligase (hexanoate transport via vectoral Co-A coupling), encoded by WP_007076725.1 or WP_007076729.1 or WP_007077896.1 or WP_007078754.1 or WP_083788917.1.
- H2O + Hexanoyl-CoA (n-C6:0CoA) → CoA + H+ + Hexanoate (n-C6:0) in the cytosol. Fatty-acid-CoA thioesterase (hexanoate), encoded by WP_007077871.1.
- ATP [cytosol] + CoA [cytosol] + H+ [periplasm] + Octanoate (n-C8:0) [periplasm] → AMP [cytosol] + H+ [cytosol] + Octanoyl-CoA (n-C8:0CoA) [cytosol] + Diphosphate [cytosol]. Fatty-acid-CoA ligase (octanoate transport via vectoral Co-A coupling), encoded by WP_007076725.1 or WP_007076729.1 or WP_007077896.1 or WP_007078754.1 or WP_083788917.1.
- H2O + Octanoyl-CoA (n-C8:0CoA) → CoA + H+ + Octanoate (n-C8:0) in the cytosol. Fatty-acid-CoA thioesterase (octanoate), encoded by WP_007077871.1.
- Acyl carrier protein + ATP + Octanoate (n-C8:0) → AMP + Octanoyl-ACP (n-C8:0ACP) + Diphosphate in the cytosol. Acyl-[acyl-carrier-protein] synthetase  (n-C8:0) (EC 6.2.1.), no gene assigned.
- Acetyl-CoA + D-Glucosamine 1-phosphate → N-Acetyl-D-glucosamine 1-phosphate + CoA + H+ in the cytosol. Glucosamine-1-phosphate N-acetyltransferase (EC 2.3.1.157), encoded by WP_007078445.1.
- N-Acetyl-D-glucosamine 1-phosphate + H+ + UTP → Diphosphate + UDP-N-acetyl-D-glucosamine in the cytosol. UDP-N-acetylglucosamine diphosphorylase (EC 2.7.7.23), encoded by WP_007078445.1.
- Phosphoenolpyruvate + UDP-N-acetyl-D-glucosamine → Phosphate + UDP-N-acetyl-3-O-(1-carboxyvinyl)-D-glucosamine in the cytosol. UDP-N-acetylglucosamine 1-carboxyvinyltransferase (EC 2.5.1.7), encoded by WP_007077754.1.
- H+ + NADPH + UDP-N-acetyl-3-O-(1-carboxyvinyl)-D-glucosamine → NADP+ + UDP-N-acetylmuramate in the cytosol. UDP-N-acetylenolpyruvoylglucosamine reductase (EC 1.3.1.98), encoded by WP_007078673.1.
- L-Alanine + ATP + UDP-N-acetylmuramate → ADP + H+ + Phosphate + UDP-N-acetylmuramoyl-L-alanine in the cytosol. UDP-N-acetylmuramoyl-L-alanine synthetase (EC 6.3.2.8), encoded by WP_007078071.1.
- ATP + D-Glutamate + UDP-N-acetylmuramoyl-L-alanine → ADP + H+ + Phosphate + UDP-N-acetylmuramoyl-L-alanyl-D-glutamate in the cytosol. UDP-N-acetylmuramoyl-L-alanyl-D-glutamate synthetase (EC 6.3.2.9), encoded by WP_007078074.1.
- Meso-2,6-Diaminoheptanedioate + ATP + UDP-N-acetylmuramoyl-L-alanyl-D-glutamate → ADP + H+ + Phosphate + UDP-N-acetylmuramoyl-L-alanyl-D-gamma-glutamyl-meso-2,6-diaminopimelate in the cytosol. UDP-N-acetylmuramoyl-L-alanyl-D-glutamyl-meso-2,6-diaminopimelate synthetase (EC 6.3.2.13), encoded by WP_007078077.1.
- D-Glucose 1-phosphate + H+ + UTP → Diphosphate + UDPglucose in the cytosol. UTP-glucose-1-phosphate uridylyltransferase (irreversible) (EC 2.7.7.9), encoded by WP_007076871.1.
- H2O + 2 NAD+ + UDPglucose → 3 H+ + 2 NADH + UDP-D-glucuronate in the cytosol. UDPglucose 6-dehydrogenase (EC 1.1.1.22), encoded by WP_007078377.1.
- D-Fructose 6-phosphate + L-Glutamine → D-Glucosamine 6-phosphate + L-Glutamate in the cytosol. Glutamine-fructose-6-phosphate transaminase (EC 2.6.1.16), encoded by WP_007078590.1.
- D-Glucosamine 1-phosphate ⇌ D-Glucosamine 6-phosphate in the cytosol. Phosphoglucosamine mutase (EC 5.4.2.10), no gene assigned.
- D-Glutamate ⇌ L-Glutamate in the cytosol. Glutamate racemase (EC 5.1.1.3), encoded by WP_007076957.1.
- H2O + 1D-myo-Inositol 1-phosphate → Myo-Inositol + Phosphate in the cytosol. Myo-inositol 1-phosphatase (EC 3.1.3.25), encoded by WP_007077263.1 or WP_007077703.1 or WP_007077924.1.
- H2O + Undecaprenyl diphosphate → H+ + Phosphate + Undecaprenyl phosphate in the cytosol. Undecaprenyl-diphosphatase, encoded by WP_007077789.1.

Genes: WP_007078228.1, WP_007077871.1, WP_007076725.1, WP_007076729.1, WP_007077896.1, WP_007078754.1, WP_083788917.1, WP_007078445.1, WP_007076871.1, WP_007078590.1, WP_007076957.1, WP_007077263.1, WP_007077703.1, WP_007077924.1, WP_007078075.1, WP_007078077.1, WP_007077720.1, WP_007077754.1, WP_007078072.1, WP_007078074.1, WP_007078071.1, WP_007078673.1, WP_007077789.1, WP_007078377.1, WP_007078076.1

Subsystem: Cell Envelope Biosynthesis